TFAP2A acts as a transcriptional repressor during retinoic acid induced cell differentiation

Organism: Rattus norvegicus
Source: Reactome R-RNO-8869496

Inferred computationally, by protein orthology, from the curated human pathway; names of forms and residue numbers follow that pathway's proteins.

PMID: 17318229, 1394192, 9840932

Parent pathway: Transcriptional regulation by the AP-2 (TFAP2) family of transcription factors

Steps:

(1) NPM1 binds TFAP2A homodimer
Inputs: TFAP2A homodimer + NPM1
Outputs: NPM1:TFAP2A homodimer
Location: nucleoplasm
Positive regulators: atRA
Where:
  TFAP2A homodimer = complex of 2 TFAP2A
  NPM1:TFAP2A homodimer = complex of TFAP2A homodimer, NPM1
  atRA = all-trans-retinoic acid
PMID: 17318229
Follows, from another pathway: AP-2 (TFAP2) transcription factors form homo- and heterodimers (in Activation of the TFAP2 (AP-2) family of transcription factors)

Members (2): Npm1, Tfap2a